Protein glycosylation in Ruminiclostridium herbifermentans

Class: Protein modification. Proteins placed by automatic annotation (unreviewed entries).

Other members. Genes: EHE19_005050 (A0A4U7JF60)
